One subsystem of AGORA2 Paeniclostridium sordellii SSCC18838, a genome-scale metabolic model of Paeniclostridium sordellii SSCC18838, version 2.01: 22 reactions and 16 genes.
Reactions are grouped by the subsystem they have in other AGORA2 strains.

1. Carbamoyl-Phosphate Synthase (Glutamine-Hydrolysing), EC 6.3.5.5
   2 ATP + L-glutamine + H2O + Bicarbonate → 2 ADP + Carbamoyl phosphate + L-glutamate + 2 H+ + phosphate  (cytoplasm)
   Genes: Paeniclostridium_sordellii_SSCC18838__.RAST.CDS.3190 and Paeniclostridium_sordellii_SSCC18838__.RAST.CDS.3191

2. aspartate carbamoyltransferase, EC 2.1.3.2
   L-aspartate + Carbamoyl phosphate → N-Carbamoyl-L-aspartate + H+ + phosphate  (cytoplasm)
   Genes: Paeniclostridium_sordellii_SSCC18838__.RAST.CDS.3066

3. Dihydroorotase, EC 3.5.2.3
   (S)-dihydroorotate + H2O ⇌ N-Carbamoyl-L-aspartate + H+  (cytoplasm)
   Genes: Paeniclostridium_sordellii_SSCC18838__.RAST.CDS.3065

4. dihydoorotic acid dehydrogenase (quinone8), EC 1.3.5.2
   (S)-dihydroorotate + Ubiquinone-8 → Orotate + Ubiquinol-8  (cytoplasm)
   Genes: Paeniclostridium_sordellii_SSCC18838__.RAST.CDS.3064 and Paeniclostridium_sordellii_SSCC18838__.RAST.CDS.3063

5. Orotidine-5-phosphate pyrophosphate phosphoribosyltransferase, EC 2.4.2.10
   Orotate + 5-Phospho-alpha-D-ribose 1-diphosphate → Orotidine 5-phosphate + Diphosphate  (cytoplasm)
   Genes: Paeniclostridium_sordellii_SSCC18838__.RAST.CDS.3062

6. Orotidine-5-Phosphate Decarboxylase, EC 4.1.1.23
   H+ + Orotidine 5-phosphate → CO2 + UMP  (cytoplasm)
   Genes: Paeniclostridium_sordellii_SSCC18838__.RAST.CDS.3189

7. dihydroorotic acid (menaquinone-8), EC 1.3.5.2
   (S)-dihydroorotate + Menaquinone 8 → Menaquinol 8 + Orotate  (cytoplasm)
   Genes: Paeniclostridium_sordellii_SSCC18838__.RAST.CDS.3064 and Paeniclostridium_sordellii_SSCC18838__.RAST.CDS.3063

8. Uridine Kinase (ATP:Uridine), EC 2.7.1.213, 2.7.1.48
   ATP + Uridine → ADP + H+ + UMP  (cytoplasm)
   Genes: Paeniclostridium_sordellii_SSCC18838__.RAST.CDS.553 or Paeniclostridium_sordellii_SSCC18838__.RAST.CDS.2952

9. cytidine kinase (dCTP:Cytidine), EC 2.7.1.48
   Cytidine + dCTP → CMP + dCDP + H+  (cytoplasm)
   Genes: Paeniclostridium_sordellii_SSCC18838__.RAST.CDS.553

10. cytidine kinase (dUTP:Cytidine), EC 2.7.1.48
   Cytidine + dUTP → CMP + dUDP + H+  (cytoplasm)
   Genes: Paeniclostridium_sordellii_SSCC18838__.RAST.CDS.553

11. cytidine kinase (dATP:Cytidine), EC 2.7.1.48
   Cytidine + dATP → CMP + dADP + H+  (cytoplasm)
   Genes: Paeniclostridium_sordellii_SSCC18838__.RAST.CDS.553

12. cytidine kinase (dGTP:Cytidine), EC 2.7.1.48
   Cytidine + dGTP → CMP + dGDP + H+  (cytoplasm)
   Genes: Paeniclostridium_sordellii_SSCC18838__.RAST.CDS.553

13. cytidine kinase (dTTP:Cytidine), EC 2.7.1.48
   Cytidine + dTTP → CMP + dTDP + H+  (cytoplasm)
   Genes: Paeniclostridium_sordellii_SSCC18838__.RAST.CDS.553

14. uridine kinase (GTP:Uridine), EC 2.7.1.48
   GTP + Uridine → GDP + H+ + UMP  (cytoplasm)
   Genes: Paeniclostridium_sordellii_SSCC18838__.RAST.CDS.553 or Paeniclostridium_sordellii_SSCC18838__.RAST.CDS.2952

15. uridine kinase (ITP:Uridine), EC 2.7.1.48
   ITP(3-) + Uridine → H+ + IDP(3-) + UMP  (cytoplasm)
   Genes: Paeniclostridium_sordellii_SSCC18838__.RAST.CDS.553 or Paeniclostridium_sordellii_SSCC18838__.RAST.CDS.2952

16. uridine kinase (UTP:Uridine), EC 2.7.1.48
   Uridine + UTP → H+ + UDP + UMP  (cytoplasm)
   Genes: Paeniclostridium_sordellii_SSCC18838__.RAST.CDS.553

17. uridine kinase (dCTP:Uridine), EC 2.7.1.48
   dCTP + Uridine → dCDP + H+ + UMP  (cytoplasm)
   Genes: Paeniclostridium_sordellii_SSCC18838__.RAST.CDS.553

18. uridine kinase (dUTP:Uridine), EC 2.7.1.48
   dUTP + Uridine → dUDP + H+ + UMP  (cytoplasm)
   Genes: Paeniclostridium_sordellii_SSCC18838__.RAST.CDS.553

19. uridine kinase (dATP:Uridine), EC 2.7.1.48
   dATP + Uridine → dADP + H+ + UMP  (cytoplasm)
   Genes: Paeniclostridium_sordellii_SSCC18838__.RAST.CDS.553

20. uridine kinase (dGTP:Uridine), EC 2.7.1.48
   dGTP + Uridine → dGDP + H+ + UMP  (cytoplasm)
   Genes: Paeniclostridium_sordellii_SSCC18838__.RAST.CDS.553

21. uridine kinase (dTTP:Uridine), EC 2.7.1.48
   dTTP + Uridine → dTDP + H+ + UMP  (cytoplasm)
   Genes: Paeniclostridium_sordellii_SSCC18838__.RAST.CDS.553

22. yUMP synthetase, EC 4.2.1.70
   alpha-D-Ribose 5-phosphate + uracil ⇌ H2O + Pseudouridine 5-phosphate  (cytoplasm)
   Genes: ((Paeniclostridium_sordellii_SSCC18838__.RAST.CDS.2611 or Paeniclostridium_sordellii_SSCC18838__.RAST.CDS.30) and Paeniclostridium_sordellii_SSCC18838__.RAST.CDS.1947) or unknown genes and Paeniclostridium_sordellii_SSCC18838__.RAST.CDS.2972 and Paeniclostridium_sordellii_SSCC18838__.RAST.CDS.631 and Paeniclostridium_sordellii_SSCC18838__.RAST.CDS.327)

Genes: Paeniclostridium_sordellii_SSCC18838__.RAST.CDS.3066, Paeniclostridium_sordellii_SSCC18838__.RAST.CDS.3190, Paeniclostridium_sordellii_SSCC18838__.RAST.CDS.3191, Paeniclostridium_sordellii_SSCC18838__.RAST.CDS.3064, Paeniclostridium_sordellii_SSCC18838__.RAST.CDS.3063, Paeniclostridium_sordellii_SSCC18838__.RAST.CDS.3065, Paeniclostridium_sordellii_SSCC18838__.RAST.CDS.3189, Paeniclostridium_sordellii_SSCC18838__.RAST.CDS.3062, Paeniclostridium_sordellii_SSCC18838__.RAST.CDS.553, Paeniclostridium_sordellii_SSCC18838__.RAST.CDS.2952, Paeniclostridium_sordellii_SSCC18838__.RAST.CDS.2611, Paeniclostridium_sordellii_SSCC18838__.RAST.CDS.30, Paeniclostridium_sordellii_SSCC18838__.RAST.CDS.1947, Paeniclostridium_sordellii_SSCC18838__.RAST.CDS.2972, Paeniclostridium_sordellii_SSCC18838__.RAST.CDS.631, Paeniclostridium_sordellii_SSCC18838__.RAST.CDS.327

Subsystem: Pyrimidine synthesis